Lipid IV(A) biosynthesis in Chelatococcus caeni

Class: Glycolipid biosynthesis. Proteins placed by automatic annotation (unreviewed entries).

Sub-pathway: lipid IV(A) from (3R)-3-hydroxytetradecanoyl-[acyl-carrier-protein] and UDP-N-acetyl-alpha-D-glucosamine
Step 1 of 6: acyl-[acyl-carrier-protein]--UDP-N-acetylglucosamine O-acyltransferase (EC 2.3.1.129). Genes: lpxA (GGR16_001159, A0A840BUA5)
  a (3R)-hydroxyacyl-[ACP] + UDP-N-acetyl-alpha-D-glucosamine = a UDP-3-O-[(3R)-3-hydroxyacyl]-N-acetyl-alpha-D-glucosamine + holo-[ACP] [RHEA:67812]
Step 2 of 6: UDP-3-O-acyl-N-acetylglucosamine deacetylase (EC 3.5.1.108). Genes: lpxC (GGR16_002960, A0A840C4R7)
  a UDP-3-O-[(3R)-3-hydroxyacyl]-N-acetyl-alpha-D-glucosamine + H2O = a UDP-3-O-[(3R)-3-hydroxyacyl]-alpha-D-glucosamine + acetate [RHEA:67816]
Step 6 of 6: tetraacyldisaccharide 4'-kinase (EC 2.7.1.130). Genes: lpxK (GGR16_000238, A0A840BU84)
  a lipid A disaccharide + ATP = a lipid IVA + ADP + H(+) [RHEA:67840]
